Path2Models BMID000000141148: Novobiocin biosynthesis
Organism: Thermococcus sibiricus (strain MM 739 / DSM 12597)
1 reaction and 4 genes.
The model assigns no subsystems; reactions are grouped by the KEGG pathway of their KEGG reaction, so a group may be only a fragment of its pathway. Arrows are two-way because the pipeline did not curate directions.

reaction | equation | compartment | EC | gene rule | PMID
L-tyrosine:2-oxoglutarate aminotransferase | 2-oxoglutarate + L-tyrosine zwitterion <-> 3-(4-hydroxyphenyl)pyruvate + L-glutamate | intracellular | 2.6.1.1, 2.6.1.5, 2.6.1.57, 2.6.1.9 | TSIB_RS04800 or TSIB_RS06445 or TSIB_RS06435 or TSIB_RS07575 | -

Genes: TSIB_RS04800, TSIB_RS06445, TSIB_RS06435, TSIB_RS07575